AGORA2 Nocardioides massiliensis GD13: Histidine metabolism
Organism: Nocardioides massiliensis GD13
17 reactions and 29 genes.
Reactions are grouped by the subsystem they have in other AGORA2 strains.

1. ATP phosphoribosyltransferase, EC 2.4.2.17
   ATP + 5-Phospho-alpha-D-ribose 1-diphosphate -> Diphosphate + 1-(5-Phosphoribosyl)-ATP  (cytoplasm)
   Genes: Nocardioides_massiliensis_GD13.RAST.CDS.1541
   MetaNetX MNXR68424

2. phosphoribosyl-ATP pyrophosphatase, EC 3.6.1.31
   Water + 1-(5-Phosphoribosyl)-ATP -> proton + Diphosphate + 1-(5-Phosphoribosyl)-AMP  (cytoplasm)
   Genes: Nocardioides_massiliensis_GD13.RAST.CDS.1542 and Nocardioides_massiliensis_GD13.RAST.CDS.3443
   MetaNetX MNXR4426

3. phosphoribosyl-AMP cyclohydrolase, EC 3.5.4.19
   Water + 1-(5-Phosphoribosyl)-AMP -> 1-(5-Phosphoribosyl)-5-[(5-phosphoribosylamino)methylideneamino]imidazole-4-carboxamide  (cytoplasm)
   Genes: Nocardioides_massiliensis_GD13.RAST.CDS.3443 and Nocardioides_massiliensis_GD13.RAST.CDS.1542
   MetaNetX MNXR4424

4. 1-(5-phosphoribosyl)-5-[(5-phosphoribosylamino)methylideneamino)imidazole-4-carboxamide isomerase, EC 5.3.1.16
   1-(5-Phosphoribosyl)-5-[(5-phosphoribosylamino)methylideneamino]imidazole-4-carboxamide <-> 5-[(5-phospho-1-deoxyribulos-1-ylamino)methylideneamino]-1-(5-phosphoribosyl)imidazole-4-carboxamide  (cytoplasm)
   Genes: Nocardioides_massiliensis_GD13.RAST.CDS.642
   MetaNetX MNXR4439

5. Imidazole-glycerol-3-phosphate synthase, EC 2.4.2.-
   L-glutamine + 5-[(5-phospho-1-deoxyribulos-1-ylamino)methylideneamino]-1-(5-phosphoribosyl)imidazole-4-carboxamide -> 5-Amino-1-(5-Phospho-D-ribosyl)imidazole-4-carboxamide + D-erythro-1-(Imidazol-4-yl)glycerol 3-phosphate + L-glutamate + proton  (cytoplasm)
   Genes: Nocardioides_massiliensis_GD13.RAST.CDS.644 and Nocardioides_massiliensis_GD13.RAST.CDS.641
   MetaNetX MNXR31741

6. imidazoleglycerol-phosphate dehydratase, EC 4.2.1.19
   D-erythro-1-(Imidazol-4-yl)glycerol 3-phosphate -> Water + 3-(Imidazol-4-yl)-2-oxopropyl phosphate  (cytoplasm)
   Genes: Nocardioides_massiliensis_GD13.RAST.CDS.645
   MetaNetX MNXR3090

7. Histidinol-phosphate aminotransferase (EC 2.6.1.9)
   2-Oxoglutarate + L-Histidinol phosphate <-> L-glutamate + 3-(Imidazol-4-yl)-2-oxopropyl phosphate  (cytoplasm)
   Genes: Nocardioides_massiliensis_GD13.RAST.CDS.1223 and Nocardioides_massiliensis_GD13.RAST.CDS.646
   MetaNetX MNXR31722

8. Nforglu[c] amidohydrolase, EC 3.5.1.68
   Water + N-Formyl-L-glutamate <-> Formate + L-glutamate  (cytoplasm)
   Genes: Nocardioides_massiliensis_GD13.RAST.CDS.39
   MetaNetX MNXR31971

9. histidinol-phosphatase, EC 3.1.3.15
   Water + L-Histidinol phosphate -> L-Histidinol + hydrogenphosphate  (cytoplasm)
   Genes: Nocardioides_massiliensis_GD13.RAST.CDS.3306
   MetaNetX MNXR2969

10. L-histidinol:NAD+ oxidoreductase
   L-Histidinol + Nicotinamide adenine dinucleotide <-> proton + L-Histidinal + Nicotinamide adenine dinucleotide - reduced  (cytoplasm)
   Genes: Nocardioides_massiliensis_GD13.RAST.CDS.3099 or Nocardioides_massiliensis_GD13.RAST.CDS.2983 or Nocardioides_massiliensis_GD13.RAST.CDS.647
   MetaNetX MNXR58251

11. L-histidinal:NAD+ oxidoreductase
   Water + L-Histidinal + Nicotinamide adenine dinucleotide -> 2 proton + L-histidine + Nicotinamide adenine dinucleotide - reduced  (cytoplasm)
   Genes: Nocardioides_massiliensis_GD13.RAST.CDS.647 or Nocardioides_massiliensis_GD13.RAST.CDS.2983 or Nocardioides_massiliensis_GD13.RAST.CDS.3099
   MetaNetX MNXR59227

12. Histidase, EC 4.3.1.3
   L-histidine -> Ammonium + Urocanate  (cytoplasm)
   Genes: Nocardioides_massiliensis_GD13.RAST.CDS.4505
   MetaNetX MNXR83116

13. Urocanase, EC 4.2.1.49
   Water + Urocanate -> 4-Imidazolone-5-propanoate  (cytoplasm)
   Genes: Nocardioides_massiliensis_GD13.RAST.CDS.4506
   KEGG R02914; MetaNetX MNXR105150

14. Imidazolonepropionase, EC 3.5.2.7
   4-Imidazolone-5-propanoate + Water -> N-Formimidoyl-L-glutamate + proton  (cytoplasm)
   Genes: Nocardioides_massiliensis_GD13.RAST.CDS.41
   Rhea 23663; KEGG R02288; MetaNetX MNXR100896

15. N-Formimino-L-glutamate iminohydrolase, EC 3.5.3.8
   N-Formimidoyl-L-glutamate + Water + proton <-> N-Formyl-L-glutamate + Ammonium  (cytoplasm)
   Genes: Nocardioides_massiliensis_GD13.RAST.CDS.40
   MetaNetX MNXR93753

16. Imidazole Acetaldeyde Dehydrogenase, EC 1.2.1.3
   Water + imidazole-4-acetaldehyde + Nicotinamide adenine dinucleotide -> 2 proton + imidazol-4-ylacetate + Nicotinamide adenine dinucleotide - reduced  (cytoplasm)
   Genes: Nocardioides_massiliensis_GD13.RAST.CDS.791 or Nocardioides_massiliensis_GD13.RAST.CDS.1757 or Nocardioides_massiliensis_GD13.RAST.CDS.712 or Nocardioides_massiliensis_GD13.RAST.CDS.355 or Nocardioides_massiliensis_GD13.RAST.CDS.2901 or Nocardioides_massiliensis_GD13.RAST.CDS.3638 or Nocardioides_massiliensis_GD13.RAST.CDS.354 or Nocardioides_massiliensis_GD13.RAST.CDS.3758 or Nocardioides_massiliensis_GD13.RAST.CDS.2789 or Nocardioides_massiliensis_GD13.RAST.CDS.3276
   Rhea 31062; KEGG R04065; MetaNetX MNXR95745

17. iad[c] amidohydrolase, EC 3.5.1.4
   Water + Indole-3-acetamide -> indole-3-acetate + Ammonium  (cytoplasm)
   Genes: Nocardioides_massiliensis_GD13.RAST.CDS.662
   MetaNetX MNXR81679

Genes: Nocardioides_massiliensis_GD13.RAST.CDS.1541, Nocardioides_massiliensis_GD13.RAST.CDS.4505, Nocardioides_massiliensis_GD13.RAST.CDS.3099, Nocardioides_massiliensis_GD13.RAST.CDS.2983, Nocardioides_massiliensis_GD13.RAST.CDS.647, Nocardioides_massiliensis_GD13.RAST.CDS.3306, Nocardioides_massiliensis_GD13.RAST.CDS.1223, Nocardioides_massiliensis_GD13.RAST.CDS.646, Nocardioides_massiliensis_GD13.RAST.CDS.644, Nocardioides_massiliensis_GD13.RAST.CDS.641, Nocardioides_massiliensis_GD13.RAST.CDS.645, Nocardioides_massiliensis_GD13.RAST.CDS.791, Nocardioides_massiliensis_GD13.RAST.CDS.1757, Nocardioides_massiliensis_GD13.RAST.CDS.712, Nocardioides_massiliensis_GD13.RAST.CDS.355, Nocardioides_massiliensis_GD13.RAST.CDS.2901, Nocardioides_massiliensis_GD13.RAST.CDS.3638, Nocardioides_massiliensis_GD13.RAST.CDS.354, Nocardioides_massiliensis_GD13.RAST.CDS.3758, Nocardioides_massiliensis_GD13.RAST.CDS.2789, Nocardioides_massiliensis_GD13.RAST.CDS.3276, Nocardioides_massiliensis_GD13.RAST.CDS.662, Nocardioides_massiliensis_GD13.RAST.CDS.41, Nocardioides_massiliensis_GD13.RAST.CDS.40, Nocardioides_massiliensis_GD13.RAST.CDS.39, Nocardioides_massiliensis_GD13.RAST.CDS.3443, Nocardioides_massiliensis_GD13.RAST.CDS.1542, Nocardioides_massiliensis_GD13.RAST.CDS.642, Nocardioides_massiliensis_GD13.RAST.CDS.4506